Transport in Lysinibacillus macroides DSM 54
Subsystem of EMBL GEMs Lysinibacillus macroides DSM 54, a genome-scale metabolic model of Lysinibacillus macroides DSM 54. It holds 92 reactions and 110 genes.
The model file names no subsystems; reactions are grouped by the subsystem or pathway that their identifiers have in BiGG, VMH, KEGG or MetaCyc, so a group may be only a fragment of its pathway.

reaction | equation | compartment | EC | gene rule | PMID
2 Phosphoglycolate transport inout via proton symport | H+ [extracellular space] + 2-Phosphoglycolate [extracellular space] <-> 2-Phosphoglycolate [cytosol] + H+ [cytosol] | several | - | - | -
3  AMP transport inout via proton symport | 3'-AMP [extracellular space] + H+ [extracellular space] <-> H+ [cytosol] + 3'-AMP [cytosol] | several | - | - | -
3  CMP transport in via proton symport | 3'-cmp [extracellular space] + H+ [extracellular space] <-> H+ [cytosol] + 3'-cmp [cytosol] | several | - | - | -
Guanosine 3  phsophate transport inout via proton symport | 3'-GMP [extracellular space] + H+ [extracellular space] <-> H+ [cytosol] + 3'-GMP [cytosol] | several | - | - | -
3  UMP transport in via proton symport | 3'-UMP [extracellular space] + H+ [extracellular space] <-> H+ [cytosol] + 3'-UMP [cytosol] | several | - | - | -
L arabinitol transport via passive diffusion | L Arabinitol [extracellular space] <-> L Arabinitol [cytosol] | several | - | - | -
Agmatine/putrescine antiporter (periplasm) | Putrescine [cytosol] + Agmatine [periplasm] <-> Agmatine [cytosol] + Putrescine [periplasm] | several | - | WP_053996094.1 | -
L-alanine transport via ABC system | ATP [cytosol] + H2O [cytosol] + L-Alanine [extracellular space] -> ADP [cytosol] + L-Alanine [cytosol] + H+ [cytosol] + Phosphate [cytosol] | several | - | WP_053997185.1 and WP_053997186.1 and WP_053997187.1 and WP_053997188.1 and WP_053997189.1 | -
L-arabinose transport via proton symport | L-Arabinose [extracellular space] + H+ [extracellular space] <-> L-Arabinose [cytosol] + H+ [cytosol] | several | - | WP_053993431.1 | -
Beta Alanine transport in via proton symport | Beta-Alanine [extracellular space] + H+ [extracellular space] -> Beta-Alanine [cytosol] + H+ [cytosol] | several | - | WP_053993201.1 | -
Butanesulfonate transport via ABC system | ATP [cytosol] + H2O [cytosol] + Butanesulfonate [extracellular space] -> ADP [cytosol] + H+ [cytosol] + Phosphate [cytosol] + Butanesulfonate [cytosol] | several | - | WP_053993745.1 and WP_053993746.1 and WP_053993747.1 | -
Cadmium transport out via ABC system | ATP [cytosol] + Cadmium [cytosol] + H2O [cytosol] -> ADP [cytosol] + H+ [cytosol] + Phosphate [cytosol] + Cadmium [extracellular space] | several | 3.6.3.46 | WP_053995521.1 | -
Cadminum transport out via antiport | Cadmium [cytosol] + H+ [extracellular space] + Potassium [extracellular space] -> H+ [cytosol] + Potassium [cytosol] + Cadmium [extracellular space] | several | - | WP_053995261.1 | -
Choline transport via ABC system | ATP [cytosol] + H2O [cytosol] + Choline [extracellular space] -> ADP [cytosol] + Choline [cytosol] + H+ [cytosol] + Phosphate [cytosol] | several | - | WP_053995931.1 and WP_053995932.1 | -
Citrate transport in via Ni complex | Citrate [extracellular space] + H+ [extracellular space] + Nickel [extracellular space] -> Citrate [cytosol] + H+ [cytosol] + Nickel [cytosol] | several | - | - | -
Cobalt transport via ABC system | ATP [cytosol] + H2O [cytosol] + Co2+ [extracellular space] -> ADP [cytosol] + Co2+ [cytosol] + H+ [cytosol] + Phosphate [cytosol] | several | - | WP_053994520.1 and WP_053994521.1 and WP_053994522.1 | -
L-carnitine transport via ABC system | ATP [cytosol] + H2O [cytosol] + L-Carnitine [extracellular space] -> ADP [cytosol] + L-Carnitine [cytosol] + H+ [cytosol] + Phosphate [cytosol] | several | - | WP_053995931.1 and WP_053995932.1 | -
Chromate transport out via proton antiport | H+ [extracellular space] + Chromate [cytosol] -> H+ [cytosol] + Chromate [extracellular space] | several | - | - | -
Cytosine transport in via proton symport | Cytosine [extracellular space] + H+ [extracellular space] -> Cytosine [cytosol] + H+ [cytosol] | several | - | WP_053995908.1 | -
Copper export via ATPase | ATP [cytosol] + Cu2+ [cytosol] + H2O [cytosol] -> ADP [cytosol] + H+ [cytosol] + Phosphate [cytosol] + Cu2+ [extracellular space] | several | 3.6.3.4 | WP_009374088.1 or WP_053995256.1 | -
Cytidine transport in via proton symport | Cytidine [extracellular space] + H+ [extracellular space] -> Cytidine [cytosol] + H+ [cytosol] | several | - | WP_053996647.1 | -
Diacetyl transport out via proton antiport | H+ [extracellular space] + Diacetyl [cytosol] -> H+ [cytosol] + Diacetyl [extracellular space] | several | - | - | -
D-alanine transport via proton symport | D-Alanine [extracellular space] + H+ [extracellular space] <-> D-Alanine [cytosol] + H+ [cytosol] | several | - | WP_053994410.1 or WP_053996654.1 | -
Dipeptide transport via ABC system  cgly | ATP [cytosol] + H2O [cytosol] + Cys-Gly [extracellular space] -> ADP [cytosol] + Cys-Gly [cytosol] + H+ [cytosol] + Phosphate [cytosol] | several | - | WP_053993864.1 and WP_053993865.1 and WP_053993866.1 and WP_053993867.1 | -
D-serine transport via proton symport | H+ [extracellular space] + D-Serine [extracellular space] <-> H+ [cytosol] + D-Serine [cytosol] | several | - | WP_053994410.1 | -
Ethanolamine transport inout via proton symport | Ethanolamine [extracellular space] + H+ [extracellular space] -> Ethanolamine [cytosol] + H+ [cytosol] | several | - | WP_053995840.1 or WP_053996062.1 | -
Ethanesulfonate transport via ABC system | ATP [cytosol] + H2O [cytosol] + Ethanesulfonate [extracellular space] -> ADP [cytosol] + H+ [cytosol] + Phosphate [cytosol] + Ethanesulfonate [cytosol] | several | - | WP_053993745.1 and WP_053993746.1 and WP_053993747.1 | -
Iron (II) transport via ABC system | ATP [cytosol] + H2O [cytosol] + Fe2+ [extracellular space] -> ADP [cytosol] + Fe2+ [cytosol] + H+ [cytosol] + Phosphate [cytosol] | several | - | WP_053996303.1 or WP_053997083.1 or (WP_053995029.1 and WP_053996842.1 and WP_053996985.1) | -
Iron (III) transport via ABC system | ATP [cytosol] + H2O [cytosol] + Fe3+ [extracellular space] -> ADP [cytosol] + Fe3+ [cytosol] + H+ [cytosol] + Phosphate [cytosol] | several | 3.6.3.30 | (WP_053993774.1 and WP_053993775.1 and WP_053993776.1) or (WP_053993774.1 and WP_053993775.1 and WP_053995318.1) or (WP_053993774.1 and WP_053993775.1 and WP_053996880.1) or (WP_053993774.1 and WP_053993776.1 and WP_053995317.1) or (WP_053993774.1 and WP_053995317.1 and WP_053995318.1) or (WP_053993774.1 and WP_053995317.1 and WP_053996880.1) | -
Ferric iron uptake, plasma membrane | Fe3+ [extracellular space] -> Fe3+ [cytosol] | several | - | WP_053995910.1 and WP_053995911.1 and WP_053995912.1 | -
Fumarate reversible transport via symport | Fumarate [extracellular space] + H+ [extracellular space] <-> Fumarate [cytosol] + H+ [cytosol] | several | - | WP_053993298.1 or WP_053996162.1 | -
D galactose transport in via proton symport | D-Galactose [extracellular space] + H+ [extracellular space] -> D-Galactose [cytosol] + H+ [cytosol] | several | - | WP_053993431.1 | -
Galactitol transport via PEP:Pyr PTS | Phosphoenolpyruvate [cytosol] + Galactitol [extracellular space] -> Galactitol 1-phosphate [cytosol] + Pyruvate [cytosol] | several | - | - | -
D gluconate transport via proton symport | H+ [extracellular space] + D Gluconate [extracellular space] -> H+ [cytosol] + D Gluconate [cytosol] | several | - | WP_053997139.1 | -
L-glutamine transport via ABC system | ATP [cytosol] + H2O [cytosol] + L-Glutamine [extracellular space] -> ADP [cytosol] + L-Glutamine [cytosol] + H+ [cytosol] + Phosphate [cytosol] | several | 3.6.3.21 | WP_053993378.1 and WP_053993444.1 and WP_083448423.1 | -
L-glutamate transport via ABC system | ATP [cytosol] + H2O [cytosol] + L-Glutamate [extracellular space] -> ADP [cytosol] + L-Glutamate [cytosol] + H+ [cytosol] + Phosphate [cytosol] | several | 3.6.3.21 | WP_053993443.1 and WP_053994817.1 | -
L glutamate transport via proton symport  reversible | L-Glutamate [extracellular space] + H+ [extracellular space] <-> L-Glutamate [cytosol] + H+ [cytosol] | several | - | WP_053995243.1 | -
Na+/glutamate symport | L-Glutamate [extracellular space] + Sodium [extracellular space] -> L-Glutamate [cytosol] + Sodium [cytosol] | several | - | WP_053993374.1 or WP_053995243.1 | -
Glycine betaine transport via ABC system | ATP [cytosol] + H2O [cytosol] + Glycine betaine [extracellular space] -> ADP [cytosol] + Glycine betaine [cytosol] + H+ [cytosol] + Phosphate [cytosol] | several | - | (WP_053995931.1 and WP_053995932.1) or (WP_053994176.1 and WP_053994177.1 and WP_053994178.1) or (WP_053994177.1 and WP_053994178.1 and WP_053994458.1) | -
Glycine betaine transport via proton symport, reversible | Glycine betaine [extracellular space] + H+ [extracellular space] <-> Glycine betaine [cytosol] + H+ [cytosol] | several | - | WP_053993549.1 or WP_053996844.1 | -
Bicarbonate transport via ABC | ATP [cytosol] + H2O [cytosol] + Bicarbonate [extracellular space] -> ADP [cytosol] + H+ [cytosol] + Bicarbonate [cytosol] + Phosphate [cytosol] | several | - | WP_053993508.1 and WP_053993509.1 and WP_053995715.1 | -
Hexadecanoate transport via proton symport | H+ [periplasm] + Hexadecanoate (n-C16:0) [periplasm] -> H+ [cytosol] + Hexadecanoate (n-C16:0) [cytosol] | several | - | WP_053993126.1 | -
Hexanesulfonate transport via ABC system | ATP [cytosol] + H2O [cytosol] + Hexanesulfonate [extracellular space] -> ADP [cytosol] + H+ [cytosol] + Phosphate [cytosol] + Hexanesulfonate [cytosol] | several | - | WP_053993745.1 and WP_053993746.1 and WP_053993747.1 | -
L histidine reversible transport via proton symport | H+ [extracellular space] + L-Histidine [extracellular space] <-> H+ [cytosol] + L-Histidine [cytosol] | several | - | WP_053996094.1 or WP_083448457.1 | -
L-isoleucine transport via ABC system | ATP [cytosol] + H2O [cytosol] + L-Isoleucine [extracellular space] -> ADP [cytosol] + H+ [cytosol] + L-Isoleucine [cytosol] + Phosphate [cytosol] | several | - | WP_053997185.1 and WP_053997186.1 and WP_053997187.1 and WP_053997188.1 and WP_053997189.1 | -
L isoleucine reversible transport via proton symport | H+ [extracellular space] + L-Isoleucine [extracellular space] <-> H+ [cytosol] + L-Isoleucine [cytosol] | several | - | WP_053993596.1 or WP_053995966.1 | -
Isethionate transport via ABC system | ATP [cytosol] + H2O [cytosol] + Isethionate [extracellular space] -> ADP [cytosol] + H+ [cytosol] + Phosphate [cytosol] + Isethionate [cytosol] | several | - | WP_053993745.1 and WP_053993746.1 and WP_053993747.1 | -
L-leucine transport via ABC system | ATP [cytosol] + H2O [cytosol] + L-Leucine [extracellular space] -> ADP [cytosol] + H+ [cytosol] + L-Leucine [cytosol] + Phosphate [cytosol] | several | - | WP_053997185.1 and WP_053997186.1 and WP_053997187.1 and WP_053997188.1 and WP_053997189.1 | -
L leucine reversible transport via proton symport | H+ [extracellular space] + L-Leucine [extracellular space] <-> H+ [cytosol] + L-Leucine [cytosol] | several | - | WP_053993596.1 or WP_053995966.1 | -
L lysine transport out via proton antiport reversible | L-Lysine [cytosol] + H+ [extracellular space] -> H+ [cytosol] + L-Lysine [extracellular space] | several | - | WP_053995680.1 or WP_053996709.1 | -
D malate transport in via proton symport | H+ [extracellular space] + D-Malate [extracellular space] -> H+ [cytosol] + D-Malate [cytosol] | several | - | - | -
L malate reversible transport via proton symport | H+ [extracellular space] + L-Malate [extracellular space] <-> H+ [cytosol] + L-Malate [cytosol] | several | - | WP_053993298.1 or WP_053996162.1 | -
Malate transport via diffusion (periplasm to cytosol) | H+ [periplasm] + L-Malate [periplasm] <-> H+ [cytosol] + L-Malate [cytosol] | several | - | - | -
Na+/malate symporter | L-Malate [extracellular space] + Sodium [extracellular space] -> L-Malate [periplasm] + Sodium [periplasm] | several | - | WP_053993298.1 | -
MALTHPabc | ATP [cytosol] + H2O [cytosol] + Maltoheptaose [extracellular space] -> ADP [cytosol] + H+ [cytosol] + Maltoheptaose [cytosol] + Phosphate [cytosol] | several | - | - | -
L-methionine transport via ABC system | ATP [cytosol] + H2O [cytosol] + L-Methionine [extracellular space] -> ADP [cytosol] + H+ [cytosol] + L-Methionine [cytosol] + Phosphate [cytosol] | several | - | (WP_053993209.1 and WP_053993210.1 and WP_053993211.1) or (WP_053995037.1 and WP_053995038.1 and WP_053995222.1) | -
L methionine S oxide transport via ABC system | ATP [cytosol] + H2O [cytosol] + L Methionine S oxide [extracellular space] -> ADP [cytosol] + H+ [cytosol] + Phosphate [cytosol] + L Methionine S oxide [cytosol] | several | - | WP_053995037.1 and WP_053995038.1 and WP_053995222.1 | -
L methionine R oxide transport via ABC system | ATP [cytosol] + H2O [cytosol] + L methionine R oxide [extracellular space] -> ADP [cytosol] + H+ [cytosol] + Phosphate [cytosol] + L methionine R oxide [cytosol] | several | - | WP_053995037.1 and WP_053995038.1 and WP_053995222.1 | -
Magnesium transport in/out via permease (no H+) | Magnesium [extracellular space] -> Magnesium [cytosol] | several | - | WP_053993685.1 or WP_053997199.1 | -
Manganese transport via ABC system | ATP [cytosol] + H2O [cytosol] + Mn2+ [extracellular space] -> ADP [cytosol] + H+ [cytosol] + Mn2+ [cytosol] + Phosphate [cytosol] | several | 3.6.3.35 | WP_053996675.1 or (WP_053996152.1 and WP_053996153.1) or (WP_053994594.1 and WP_053994595.1 and WP_053994596.1 and WP_053994597.1) | -
Mannitol transport via PEP:Pyr PTS | Phosphoenolpyruvate [cytosol] + D-Mannitol [extracellular space] -> D-Mannitol 1-phosphate [cytosol] + Pyruvate [cytosol] | several | - | - | -
Manganese transport in via proton symport | H+ [extracellular space] + Mn2+ [extracellular space] -> H+ [cytosol] + Mn2+ [cytosol] | several | - | WP_053993393.1 or WP_083448646.1 | -
Molybdate transport via ABC system | ATP [cytosol] + H2O [cytosol] + Molybdate [extracellular space] -> ADP [cytosol] + H+ [cytosol] + Molybdate [cytosol] + Phosphate [cytosol] | several | 3.6.3.29 | WP_053994616.1 and WP_053994617.1 and WP_053994618.1 | -
Methanesulfonate transport via ABC system | ATP [cytosol] + H2O [cytosol] + Methanesulfonate [extracellular space] -> ADP [cytosol] + H+ [cytosol] + Methanesulfonate [cytosol] + Phosphate [cytosol] | several | - | WP_053993745.1 and WP_053993746.1 and WP_053993747.1 | -
Ammonia ireversible transport (periplasm) | H+ [periplasm] + Ammonium [periplasm] -> H+ [cytosol] + Ammonium [cytosol] | several | - | WP_053995341.1 | -
L phenylalanine reversible transport via proton symport | H+ [extracellular space] + L-Phenylalanine [extracellular space] <-> H+ [cytosol] + L-Phenylalanine [cytosol] | several | - | WP_053996094.1 | -
Phosphate transport via ABC system | ATP [cytosol] + H2O [cytosol] + Phosphate [extracellular space] -> ADP [cytosol] + H+ [cytosol] + 2 Phosphate [cytosol] | several | 3.6.3.27 | WP_053996107.1 and WP_053996108.1 and WP_053996109.1 and WP_053996110.1 | -
Phosphate transport in/out via three Na+ symporter | 3 Sodium [extracellular space] + Phosphate [extracellular space] -> 3 Sodium [cytosol] + Phosphate [cytosol] | several | - | WP_053996716.1 | -
L-proline transport via ABC system | ATP [cytosol] + H2O [cytosol] + L-Proline [extracellular space] -> ADP [cytosol] + H+ [cytosol] + Phosphate [cytosol] + L-Proline [cytosol] | several | - | (WP_053995931.1 and WP_053995932.1) or (WP_053994176.1 and WP_053994177.1 and WP_053994178.1) | -
Riboflavin transport in via proton symport | H+ [extracellular space] + Riboflavin [extracellular space] -> H+ [cytosol] + Riboflavin [cytosol] | several | - | WP_053994135.1 | -
L serine reversible transport via proton symport | H+ [extracellular space] + L-Serine [extracellular space] <-> H+ [cytosol] + L-Serine [cytosol] | several | - | WP_053994410.1 | -
Sulfate transport in via proton symport | H+ [extracellular space] + Sulfate [extracellular space] -> H+ [cytosol] + Sulfate [cytosol] | several | - | WP_053994798.1 or WP_053994827.1 or WP_053994986.1 or WP_053996649.1 | -
Spermidine transport via ABC system | ATP [cytosol] + H2O [cytosol] + Spermidine [extracellular space] -> ADP [cytosol] + H+ [cytosol] + Phosphate [cytosol] + Spermidine [cytosol] | several | 3.6.3.31 | WP_048391965.1 and WP_053993739.1 and WP_053993740.1 and WP_053993741.1 | -
Sulfur diffusion | Sulfur [extracellular space] <-> Sulfur [cytosol] | several | - | none (spontaneous) | -
Sulfoacetate transport via ABC system | ATP [cytosol] + H2O [cytosol] + Sulfoacetate [extracellular space] -> ADP [cytosol] + H+ [cytosol] + Phosphate [cytosol] + Sulfoacetate [cytosol] | several | - | WP_053993745.1 and WP_053993746.1 and WP_053993747.1 | -
Tartrate/succinate antiporter | Succinate [cytosol] + L-tartrate [extracellular space] <-> L-tartrate [cytosol] + Succinate [extracellular space] | several | - | - | -
Taurine transport via ABC system | ATP [cytosol] + H2O [cytosol] + Taurine [extracellular space] -> ADP [cytosol] + H+ [cytosol] + Phosphate [cytosol] + Taurine [cytosol] | several | 3.6.3.36 | WP_053993745.1 and WP_053993746.1 and WP_053993747.1 | -
Thymidine transport in via proton symport | H+ [extracellular space] + Thymidine [extracellular space] -> H+ [cytosol] + Thymidine [cytosol] | several | - | WP_053996647.1 | -
L tryptophan reversible transport via proton symport | H+ [extracellular space] + L-Tryptophan [extracellular space] <-> H+ [cytosol] + L-Tryptophan [cytosol] | several | - | WP_053995229.1 or WP_053996094.1 | -
L tyrosine reversible transport via proton symport | H+ [extracellular space] + L-Tyrosine [extracellular space] <-> H+ [cytosol] + L-Tyrosine [cytosol] | several | - | WP_053996094.1 | -
Uracil transport in via proton symport | H+ [extracellular space] + Uracil [extracellular space] -> H+ [cytosol] + Uracil [cytosol] | several | - | WP_053993854.1 or WP_053994371.1 | -
Urate permease | H+ [extracellular space] + Urate [extracellular space] <-> H+ [cytosol] + Urate [cytosol] | several | - | WP_053993384.1 | -
L-valine transport via ABC system | ATP [cytosol] + H2O [cytosol] + L-Valine [extracellular space] -> ADP [cytosol] + H+ [cytosol] + Phosphate [cytosol] + L-Valine [cytosol] | several | - | WP_053997185.1 and WP_053997186.1 and WP_053997187.1 and WP_053997188.1 and WP_053997189.1 | -
L valine reversible transport via proton symport | H+ [extracellular space] + L-Valine [extracellular space] <-> H+ [cytosol] + L-Valine [cytosol] | several | - | WP_053993596.1 or WP_053995966.1 | -
Xanthine transport in via proton symport | H+ [extracellular space] + Xanthine [extracellular space] -> H+ [cytosol] + Xanthine [cytosol] | several | - | WP_053993384.1 | -
D-xylose transport in via proton symport | H+ [extracellular space] + D-Xylose [extracellular space] -> H+ [cytosol] + D-Xylose [cytosol] | several | - | WP_053993431.1 | -
Butanediol transport inout via proton symport | H+ [extracellular space] + R R 2 3 Butanediol [extracellular space] -> H+ [cytosol] + R R 2 3 Butanediol [cytosol] | several | - | - | -
R R  butanediol transport | R R 2 3 Butanediol [cytosol] <-> R R 2 3 Butanediol [extracellular space] | several | - | - | -
Calcium efflux  via ABC system | ATP [cytosol] + Calcium [cytosol] + H2O [cytosol] -> ADP [cytosol] + H+ [cytosol] + Phosphate [cytosol] + Calcium [extracellular space] | several | 3.6.3, 3.6.3.8 | WP_053995757.1 | -
Citrate transport in via Ca complex | Calcium [extracellular space] + Citrate [extracellular space] + H+ [extracellular space] -> Calcium [cytosol] + Citrate [cytosol] + H+ [cytosol] | several | - | WP_053996767.1 | -
Zinc transport out via antiport | Zinc [cytosol] + H+ [extracellular space] + Potassium [extracellular space] -> H+ [cytosol] + Potassium [cytosol] + Zinc [extracellular space] | several | - | WP_053995261.1 | -
Zinc transport via ABC system | ATP [cytosol] + H2O [cytosol] + Zinc [extracellular space] -> ADP [cytosol] + H+ [cytosol] + Phosphate [cytosol] + Zinc [cytosol] | several | 3.6.3.5 | WP_053996675.1 or (WP_053996152.1 and WP_053996153.1) | -